UDP-N-acetyl-alpha-D-glucosamine biosynthesis in Micromonospora cremea

Class: Nucleotide-sugar biosynthesis. Proteins placed by automatic annotation (unreviewed entries).

Sub-pathway: UDP-N-acetyl-alpha-D-glucosamine from N-acetyl-alpha-D-glucosamine 1-phosphate
Step 1 of 1: UDP-N-acetylglucosamine diphosphorylase (EC 2.7.7.23); glucosamine-1-phosphate N-acetyltransferase (EC 2.3.1.157). Genes: glmU (SAMN04489832_5468, A0A1N6AG45)
  N-acetyl-alpha-D-glucosamine 1-phosphate + UTP + H(+) = UDP-N-acetyl-alpha-D-glucosamine + diphosphate [RHEA:13509]
  alpha-D-glucosamine 1-phosphate + acetyl-CoA = N-acetyl-alpha-D-glucosamine 1-phosphate + CoA + H(+) [RHEA:13725]
